One subsystem of EMBL GEMs Solemya velesiana gill symbiont, a genome-scale metabolic model of Solemya velesiana gill symbiont: 34 reactions and 25 genes.
The model file names no subsystems; reactions are grouped by the subsystem or pathway that their identifiers have in BiGG, VMH, KEGG or MetaCyc, so a group may be only a fragment of its pathway.

reaction | equation | compartment | EC | gene rule | PMID
5 Methylthio D ribose transport inout via proton symport | 5-Methylthio-D-ribose [extracellular space] + H+ [extracellular space] <=> 5-Methylthio-D-ribose [cytosol] + H+ [cytosol] | several | - | - | -
4 aminobenzoate extracellular to cytosol | 4-Aminobenzoate [extracellular space] <=> 4-Aminobenzoate [cytosol] | several | - | - | -
Agmatine/putrescine antiporter (periplasm) | Putrescine [cytosol] + Agmatine [periplasm] <=> Agmatine [cytosol] + Putrescine [periplasm] | several | - | WP_078484063.1 | -
L aspartate reversible transport via proton symport | L-Aspartate [extracellular space] + H+ [extracellular space] <=> L-Aspartate [cytosol] + H+ [cytosol] | several | - | WP_078484937.1 | -
Cadminum transport out via antiport | Cadmium [cytosol] + H+ [extracellular space] + Potassium [extracellular space] => H+ [cytosol] + Potassium [cytosol] + Cadmium [extracellular space] | several | - | - | -
Copper export via ATPase | ATP [cytosol] + Cu2+ [cytosol] + H2O [cytosol] => ADP [cytosol] + H+ [cytosol] + Phosphate [cytosol] + Cu2+ [extracellular space] | several | 3.6.3.4 | WP_078483075.1 | -
D-alanine transport via proton symport | D-Alanine [extracellular space] + H+ [extracellular space] <=> D-Alanine [cytosol] + H+ [cytosol] | several | - | WP_078482870.1 | -
D-serine transport via proton symport | H+ [extracellular space] + D-Serine [extracellular space] <=> H+ [cytosol] + D-Serine [cytosol] | several | - | WP_078482870.1 | -
1-deoxy-d-xyluose transport | 1-deoxy-D-xylulose [extracellular space] <=> 1-deoxy-D-xylulose [periplasm] | several | - | WP_078482810.1 | -
Iron (II) transport via ABC system | ATP [cytosol] + H2O [cytosol] + Fe2+ [extracellular space] => ADP [cytosol] + Fe2+ [cytosol] + H+ [cytosol] + Phosphate [cytosol] | several | - | WP_078482304.1 or WP_078483841.1 | -
Folate transport via proton simport | H+ [extracellular space] + Folate [extracellular space] <=> H+ [cytosol] + Folate [cytosol] | several | - | - | -
D galactose transport in via proton symport | D-Galactose [extracellular space] + H+ [extracellular space] => D-Galactose [cytosol] + H+ [cytosol] | several | - | - | -
D-glucuronate transport via proton symport, reversible | D-Glucuronate [extracellular space] + H+ [extracellular space] <=> D-Glucuronate [cytosol] + H+ [cytosol] | several | - | - | -
L glutamate transport via proton symport  reversible | L-Glutamate [extracellular space] + H+ [extracellular space] <=> L-Glutamate [cytosol] + H+ [cytosol] | several | - | WP_078484937.1 | -
Na+/glutamate symport | L-Glutamate [extracellular space] + Sodium [extracellular space] => L-Glutamate [cytosol] + Sodium [cytosol] | several | - | WP_078484937.1 | -
Hexadecanoate transport via proton symport | H+ [periplasm] + Hexadecanoate (n-C16:0) [periplasm] => H+ [cytosol] + Hexadecanoate (n-C16:0) [cytosol] | several | - | WP_078482269.1 | -
Indoleacetaldehyde transport  extracellular | Indole 3 acetaldehyde [cytosol] <=> Indole 3 acetaldehyde [extracellular space] | several | - | - | -
L-leucine transport in via sodium symport | L-Leucine [periplasm] + Sodium [periplasm] <=> L-Leucine [cytosol] + Sodium [cytosol] | several | - | - | -
L lysine transport out via proton antiport reversible | L-Lysine [cytosol] + H+ [extracellular space] => H+ [cytosol] + L-Lysine [extracellular space] | several | - | WP_078483871.1 | -
Maltose transport via ABC system | ATP [cytosol] + H2O [cytosol] + Maltose [extracellular space] => ADP [cytosol] + H+ [cytosol] + Maltose [cytosol] + Phosphate [cytosol] | several | 3.6.3.19 | - | -
Magnesium transport in/out via permease (no H+) | Magnesium [extracellular space] => Magnesium [cytosol] | several | - | WP_078483182.1 | -
Sodium proton antiporter (H:NA is 2) | Sodium [cytosol] + 2 H+ [extracellular space] => 2 H+ [cytosol] + Sodium [extracellular space] | several | - | WP_078484339.1 | -
Ammonia ireversible transport (periplasm) | H+ [periplasm] + Ammonium [periplasm] => H+ [cytosol] + Ammonium [cytosol] | several | - | WP_078484136.1 | -
Nickel transport via ABC system | ATP [cytosol] + H2O [cytosol] + Nickel [extracellular space] => ADP [cytosol] + H+ [cytosol] + Nickel [cytosol] + Phosphate [cytosol] | several | 3.6.3.24 | - | -
Octadecanoate transport via proton symport | H+ [periplasm] + Octadecanoate (n-C18:0) [periplasm] => H+ [cytosol] + Octadecanoate (n-C18:0) [cytosol] | several | - | - | -
Octadecenoate transport via proton symport | H+ [periplasm] + Octadecenoate (n-C18:1) [periplasm] => H+ [cytosol] + Octadecenoate (n-C18:1) [cytosol] | several | - | - | -
Phosphoenolpyruvate transport in via proton symport | H+ [extracellular space] + Phosphoenolpyruvate [extracellular space] <=> H+ [cytosol] + Phosphoenolpyruvate [cytosol] | several | - | - | -
D-fructose transport via PEP:Pyr PTS | Phosphoenolpyruvate [cytosol] + D-Fructose [extracellular space] => D-Fructose 1-phosphate [cytosol] + Pyruvate [cytosol] | several | - | WP_078483180.1 and WP_078483181.1 and WP_078483214.1 | -
Phosphate transport in/out via three Na+ symporter | 3 Sodium [extracellular space] + Phosphate [extracellular space] => 3 Sodium [cytosol] + Phosphate [cytosol] | several | - | WP_078484250.1 | -
Ferredoxin:NAD oxidoreductase ( 2 protons traslocation) | 3 H+ [cytosol] + NAD+ [cytosol] + Ferredoxin (reduced form 4:2) [cytosol] => NADH [cytosol] + 2 H+ [extracellular space] + Ferredoxin (oxidized form 4:2) [cytosol] | several | - | WP_078484254.1 and WP_078484258.1 and WP_078484259.1 and WP_078485071.1 and WP_078485075.1 and WP_078485115.1 | -
Sulfate transport in via proton symport | H+ [extracellular space] + Sulfate [extracellular space] => H+ [cytosol] + Sulfate [cytosol] | several | - | WP_078484221.1 or WP_078484595.1 | -
Sulfur diffusion | Sulfur [extracellular space] <=> Sulfur [cytosol] | several | - | none (spontaneous) | -
Nitrite transport in via proton symport, reversible | H+ [extracellular space] + Nitrite [extracellular space] <=> H+ [cytosol] + Nitrite [cytosol] | several | - | WP_078483281.1 | -
Nitrate transport in via nitrite antiport | Nitrite [cytosol] + Nitrate [extracellular space] => Nitrate [cytosol] + Nitrite [extracellular space] | several | - | WP_078483281.1 | -

Genes: WP_078484063.1, WP_078484937.1, WP_078483075.1, WP_078482870.1, WP_078482810.1, WP_078482304.1, WP_078483841.1, WP_078483180.1, WP_078483181.1, WP_078483214.1, WP_078482269.1, WP_078483871.1, WP_078483182.1, WP_078484339.1, WP_078484136.1, WP_078483281.1, WP_078484250.1, WP_078484254.1, WP_078484258.1, WP_078484259.1, WP_078485071.1, WP_078485075.1, WP_078485115.1, WP_078484221.1, WP_078484595.1

Subsystem: Transport